Central Metabolism in Anaerococcus mediterraneensis Marseille P2765
Subsystem of EMBL GEMs Anaerococcus mediterraneensis Marseille P2765, a genome-scale metabolic model of Anaerococcus mediterraneensis Marseille P2765. It holds 6 reactions and 3 genes.
The model file names no subsystems; reactions are grouped by the subsystem or pathway that their identifiers have in BiGG, VMH, KEGG or MetaCyc, so a group may be only a fragment of its pathway.

- H+ + NADPH + Succinic semialdehyde <-> Gamma-hydroxybutyrate + NADP+ in the cytosol. Gamma-hydroxybutyrate dehydrogenase (NADPH) (EC 1.1.1.-, 1.1.1.), no gene assigned.
- Gamma-hydroxybutyrate + Succinyl-CoA <-> Succinate + 4-Hydroxybutanoyl-CoA in the cytosol. 3-oxoacid CoA-transferase (Succinyl-CoA: 4-hydroxybutanoate), encoded by WP_072536310.1.
- Butanoyl-CoA <-> Isobutyryl-CoA in the cytosol. Isobutyryl-CoA mutase (EC 5.4.99.13), no gene assigned.
- Acetoacetate + Succinyl-CoA -> Acetoacetyl-CoA + Succinate in the cytosol. 3-oxoacid CoA-transferase (Succinyl-CoA: acetoacetate) (EC 2.8.3.5), encoded by WP_072536310.1.
- ATP + Phosphate + Pyruvate -> AMP + H+ + Phosphoenolpyruvate + Diphosphate in the cytosol. Pyruvate,phosphate dikinase. (EC 2.7.9.1), encoded by WP_072537161.1.
- Vinylacetyl-CoA <-> Crotonoyl-CoA in the cytosol. Vinylacetyl-CoA Delta-isomerase (EC 5.3.3.3), encoded by WP_072536320.1.